Spermidine biosynthesis in Flavobacterium akiainvivens

Class: Amine and polyamine biosynthesis. Proteins placed by automatic annotation (unreviewed entries).

Sub-pathway: spermidine from putrescine
Step 1 of 1: spermidine synthase (EC 2.5.1.16). Genes: speE (AM493_10050, A0A0M9VI68)
  S-adenosyl 3-(methylsulfanyl)propylamine + putrescine = S-methyl-5'-thioadenosine + spermidine + H(+) [RHEA:12721]
